Gut microbiome atlas model msp_0894, a genome-scale metabolic model of unclassified Prevotella (metagenomic species pangenome msp_0894): subsystems with one or two reactions
The model file names no subsystems; reactions are grouped by the subsystem or pathway that their identifiers have in BiGG, VMH, KEGG or MetaCyc, so a group may be only a fragment of its pathway.

(aminomethyl)phosphonate degradation
1. Pyrophosphate phosphohydrolase (rxn00001), EC 3.6.1.1
   H2O + PPi -> 2 Phosphate + 2 H+  (cytosol)

pyruvate fermentation to acetate and lactate I
1. pyruvate:NAD+ 2-oxidoreductase (CoA-acetylating) (rxn00154), EC 1.2.4.1, 1.8.1.4, 2.3.1.12, 1.2.1.51
   NAD + CoA + Pyruvate -> NADH + CO2 + Acetyl-CoA  (cytosol)

superoxide radicals degradation
1. Superoxide:superoxide oxidoreductase (rxn00206), EC 1.15.1.1
   2 O2- -> O2 + H2O2  (cytosol)

glucose and glucose-1-phosphate degradation
1. D-Glucose-1-phosphate phosphohydrolase (rxn00221), EC 3.1.3.10
   H2O + Glucose-1-phosphate -> Phosphate + D-Glucose + H+  (cytosol)

Synthesis and degradation of ketone bodies
1. (S)-3-Hydroxy-3-methylglutaryl-CoA acetoacetate-lyase (rxn00991), EC 4.1.3.4
   HMG-CoA <-> Acetyl-CoA + Acetoacetate  (cytosol)
2. Succinyl-CoA:3-oxo-acid CoA-transferase (rxn00290), EC 2.8.3.5
   Succinyl-CoA + Acetoacetate <-> Succinate + Acetoacetyl-CoA  (cytosol)

superpathway of chorismate metabolism
1. GTP 7,8-8,9-dihydrolase (rxn00299), EC 3.5.4.16
   H2O + GTP -> Formate + H+ + 7,8-Dihydroneopterin 3'-triphosphate  (cytosol)

S-methyl-5-thio-alpha-D-ribose 1-phosphate degradation II
1. O-Acetyl-L-homoserine acetate-lyase (adding methanethiol) (rxn00453), EC 2.5.1.49, 4.2.99.10
   MTTL + O-Acetyl-L-homoserine -> Acetate + L-Methionine + H+  (cytosol)

Phosphonate and phosphinate metabolism
1. Phosphoenolpyruvate 2,3-phosphonomutase (rxn00462), EC 5.4.2.9
   Phosphoenolpyruvate -> H+ + 3-Phosphonopyruvate  (cytosol)
2. (2-Aminoethyl)phosphonate:pyruvate aminotransferase (rxn02900), EC 2.6.1.37
   Pyruvate + Ciliatine <-> L-Alanine + Phosphonoacetaldehyde  (cytosol)

sorbitol biosynthesis II
1. D-Glucose:D-fructose oxidoreductase (rxn00633), EC 1.1.99.28
   D-Glucose + D-Fructose -> Gluconolactone + Sorbitol  (cytosol)

beta-alanine biosynthesis II
1. Propanoate:CoA ligase (AMP-forming) (rxn00674), EC 6.2.1.17, 6.2.1.1
   ATP + CoA + H+ + Propionate -> PPi + AMP + Propionyl-CoA  (cytosol)

glycerol degradation V
1. Phosphoenolpyruvate:glycerone phosphotransferase (rxn00745), EC 2.7.1.121
   Phosphoenolpyruvate + Glycerone -> Pyruvate + Glycerone-phosphate  (cytosol)

Tyrosine metabolism
1. 3-Fumarylpyruvate acylhydrolase (rxn00801), EC 3.7.1.5
   H2O + 3-Fumarylpyruvate -> Pyruvate + H+ + Fumarate  (cytosol)
2. 4-Hydroxyphenylacetate:CoA ligase (AMP-forming) (rxn01946), EC 6.2.1.30, 6.2.1.-
   ATP + CoA + H+ + 4-Hydroxyphenylacetate -> PPi + AMP + 4-Hydroxyphenylacetyl-CoA  (cytosol)

superpathway of (Kdo)2-lipid A biosynthesis
1. D-Arabinose-5-phosphate ketol-isomerase (rxn01117), EC 5.3.1.13
   D-Arabinose5-phosphate <-> D-Ribulose5-phosphate  (cytosol)

L-idonate degradation
1. D-Gluconate:NAD+ 5-oxidoreductase (rxn01276), EC 1.1.1.69
   NADH + H+ + 5-Dehydrogluconate -> NAD + GLCN  (cytosol)
2. D-Gluconate:NADP+ 5-oxidoreductase (rxn01278), EC 1.1.1.69
   NADPH + H+ + 5-Dehydrogluconate -> NADP + GLCN  (cytosol)

sedoheptulose bisphosphate bypass
1. ATP:Sedoheptulose 7-phosphate 1-phosphotransferase (rxn01343), EC 2.7.1.11
   ATP + Sedoheptulose7-phosphate -> ADP + Sedoheptulose 1,7-bisphosphate  (cytosol)

Benzoate degradation
1. (S)-3-Hydroxybutanoyl-CoA:NADP+ oxidoreductase (rxn01452), EC 1.1.1.157
   NADPH + H+ + Acetoacetyl-CoA -> NADP + (S)-3-Hydroxybutyryl-CoA  (cytosol)
2. 4-Carboxymuconolactone carboxy-lyase (rxn02483), EC 4.1.1.44
   H+ + 4-Carboxymuconolactone <-> CO2 + 3-oxoadipate-enol-lactone  (cytosol)

L-lysine biosynthesis I
1. L-Aspartate-4-semialdehyde hydro-lyase (adding pyruvate and (rxn01644), EC 4.2.1.52
   Pyruvate + L-Aspartate4-semialdehyde -> 2 H2O + H+ + Dihydrodipicolinate  (cytosol)

C5-Branched dibasic acid metabolism
1. Itaconate:CoA ligase (ADP-forming) (rxn01731), EC 6.2.1.5
   ATP + CoA + Itaconate <-> ADP + Phosphate + Itaconyl-CoA  (cytosol)

glycocholate metabolism (bacteria)
1. 3alpha,7alpha,12alpha-Trihydroxy-5beta-cholanate:NAD+ (rxn02012), EC 1.1.1.159
   NADH + H+ + 3alpha,12alpha-Dihydroxy-7-oxo-5beta-cholanate -> NAD + Cholate  (cytosol)

Furfural degradation
1. 2-Furoate:CoA ligase (AMP-forming) (rxn02140), EC 6.2.1.31
   ATP + CoA + H+ + 2-Furoate -> PPi + AMP + 2-Furoyl-CoA  (cytosol)

Penicillin and cephalosporin biosynthesis
1. Cephalosporin-C acetylhdrolase (rxn02196), EC 3.1.1.41
   H2O + Cephalosporin C -> Acetate + H+ + Deacetylcephalosporin C  (cytosol)
2. Penicillin hydrolase (rxn07099), EC 3.5.2.6
   H2O + Penam -> H+ + Penicilloic acid  (cytosol)

Lysine degradation
1. 5,10-Methylenetetrahydrofolate:glycine hydroxymethyltransferase (rxn02351), EC 2.1.2.1, 4.1.2.-
   Glycine + 4-Trimethylammoniobutanal <-> 3-Hydroxy-N6,N6,N6-trimethyl-L-lysine  (cytosol)

superpathway of seleno-compound metabolism
1. O3-Acetyl-L-serine acetate-lyase (adding hydrogen sulfide) (rxn02571), EC 2.5.1.47
   O-Acetyl-L-serine + Selenide <-> Acetate + H+ + Selenocysteine  (cytosol)

D-Arginine and D-ornithine metabolism
1. D-threo-2,4-diaminopentanoate:NADP+ oxidoreductase(phosphorylating) (rxn02931), EC 1.2.1.12, 1.4.1.12
   H2O + NADP + 2,4-Diaminopentanoate <-> NADPH + NH3 + H+ + 2-Amino-4-oxopentanoate  (cytosol)

enterobacterial common antigen biosynthesis
1. dTDP-4-amino-4,6-dideoxy-D-galactose:2-oxoglutarate aminotransferase (rxn03066), EC 2.6.1.59, 2.6.1.33
   2-Oxoglutarate + dTDP-4-amino-4,6-dideoxy-D-galactose -> L-Glutamate + dTDP-4-oxo-6-deoxy-D-glucose  (cytosol)
2. UDP-N-acetylglucosamine:undecaprenylphosphate N-acetylglucosamine -1-phosphate transferase (rxn08040), EC 2.7.8.33
   UDP-N-acetylglucosamine + Undecaprenylphosphate <-> UMP + Undecaprenyl diphospho N-acetyl-glucosamine  (cytosol)

Ether lipid metabolism
1. 1-Alkyl-2-acetyl-sn-glycero-3-phosphocholine acetohydrolase (rxn03077), EC 3.1.1.47
   H2O + 2-Acetyl-1-alkyl-sn-glycero-3-phosphocholine -> Acetate + H+ + 1-Alkyl-sn-glycero-3-phosphocholine  (cytosol)
2. Acetyl-CoA:1-alkyl-sn-glycero-3-phosphate 2-O-acetyltransferase (rxn06664), EC 2.3.1.51
   Acyl-CoA + 1-Alkyl-sn-glycero-3-phosphate -> CoA + 2-Acyl-1-alkyl-sn-glycero-3-phosphate  (cytosol)

lactose degradation II
1. 3-Ketolactose galactohydrolase (rxn03273), EC 3.2.1.23
   H2O + 3-Ketolactose -> beta-D-Glucose + 3-Keto-beta-D-galactose  (cytosol)

Chlorocyclohexane and chlorobenzene degradation
1. Chloroacetic acid halidohydrolase (rxn03599), EC 3.8.1.2, 3.8.1.3
   H2O + Chloroacetic acid <-> H+ + Cl- + Glycolate  (cytosol)

poly(ribitol phosphate) wall teichoic acid biosynthesis I (B. subtilis)
1. UDP-N-acetyl-D-mannosamine:N-acetyl-beta-D- (rxn03852), EC 2.4.1.187
   UDP-N-acetyl-D-mannosamine + Undecaprenyl diphospho N-acetyl-glucosamine <-> UDP + N-Acetyl-beta-D-mannosaminyl-1,4-N-acetyl-D- glucosaminyldiphosphoundecaprenol  (cytosol)

acetyl-CoA fermentation to butanoate II
1. (S)-3-Hydroxybutanoyl-CoA:NADP+ oxidoreductase (rxn03861), EC 1.1.1.157
   NADPH + H+ + Acetoacetyl-CoA -> NADP + 3-Hydroxybutanoyl-CoA  (cytosol)

Butirosin and neomycin biosynthesis
1. FMNH2:NAD+ oxidoreductase (rxn03974), EC 1.5.1.29
   NADH + FMN + H+ -> NAD + FMNH2  (cytosol)
2. FMNH2:NADP+ oxidoreductase (rxn03975), EC 1.5.1.29
   NADPH + FMN + H+ -> NADP + FMNH2  (cytosol)

Biosynthesis of ansamycins
1. sedoheptulose-7-phosphate:D-glyceraldehyde-3-phosphate (rxn04443), EC 2.2.1.1
   ribose-5-phosphate + Aminofructose 6-phosphate -> Sedoheptulose7-phosphate + Iminoerythrose 4-phosphate  (cytosol)

Metabolism of xenobiotics by cytochrome P450
1. 1,2-Dihydronaphthalene-1,2-diol dehydrogenase (rxn04822), EC 1.3.1.20
   NADP + 1,2-Dihydronaphthalene-1,2-diol -> NADPH + H+ + 1,2-Naphthalenediol  (cytosol)

Arachidonic acid metabolism
1. Glutathione: 5-HPETE oxidoreductase (rxn04840), EC 1.11.1.9
   2 GSH + 5(S)-HPETE -> H2O + Oxidized glutathione + 5-HETE  (cytosol)
2. Glutathione: 15-HPETE oxidoreductase (rxn04841), EC 1.11.1.9
   2 GSH + 15(S)-HPETE -> H2O + Oxidized glutathione + 15(S)-HETE  (cytosol)

colanic acid building blocks biosynthesis
1. rxn04865, EC 1.1.1.271
   GDP-4-dehydro-D-rhamnose <-> GDP-4-keto-6-L-deoxygalactose  (cytosol)

adenosylcobalamin biosynthesis II (aerobic)
1. S-adenosyl-L-methionine:precorrin-1 C-methyltransferase (rxn05006), EC 2.1.1.107
   S-Adenosyl-homocysteine + H+ + Precorrin 2 -> S-Adenosyl-L-methionine + Precorrin 1  (cytosol)
2. S-adenosyl-L-methionine:uroporphyrinogen-III C-methyltransferase (rxn05005), EC 2.1.1.107
   S-Adenosyl-homocysteine + H+ + Precorrin 1 -> S-Adenosyl-L-methionine + UroporphyrinogenIII  (cytosol)

glycine betaine biosynthesis IV (from glycine)
1. S-adenosyl-L-methionine:sarcosine N-methyltransferase (rxn05010), EC 2.1.1.156, 2.1.1.157
   S-Adenosyl-L-methionine + Sarcosine -> S-Adenosyl-homocysteine + H+ + Dimethylglycine  (cytosol)

tetrahydropteridine recycling
1. 5,6,7,8-tetrahydropteridine:NADH+ oxidoreductase (rxn05087), EC 1.5.1.34
   NAD + Tetrahydropteridine -> NADH + H+ + Dihydropteridine  (cytosol)
2. 5,6,7,8-tetrahydropteridine:NADPH+ oxidoreductase (rxn05088), EC 1.5.1.34
   NADP + Tetrahydropteridine -> NADPH + H+ + Dihydropteridine  (cytosol)

long-chain fatty acid activation
1. fatty-acid--CoA ligase (tetradecanoate) (rxn05736), EC 6.2.1.3
   ATP + CoA + H+ + Myristic acid -> PPi + AMP + Myristoyl-CoA  (cytosol)

N-Glycan biosynthesis
1. GDPmannose:dolichyl-phosphate O-beta-D-mannosyltransferase (rxn05918), EC 2.4.1.83
   GDP-mannose + Dolichyl phosphate <-> GDP + Dolichyl phosphate D-mannose  (cytosol)

S-adenosyl-L-methionine cycle I
1. S-(5-deoxy-D-ribos-5-yl)-L-homocysteine homocysteine-lyase (rxn05958), EC 4.4.1.21
   S-Ribosylhomocysteine -> Homocysteine + 4-5-dihydroxy-2-3-pentanedione  (cytosol)

Glycosphingolipid biosynthesis - ganglio series
1. N-Acetyl-D-galactosaminyl-(N-acetylneuraminyl)-D-galactosyl-D- (rxn06737), EC 3.2.1.52
   H2O + GM2 -> N-Acetyl-D-chondrosamine + GM3  (cytosol)

UREA CYCLE
1. rxn07456, EC 6.3.5.5
   2 ATP + NH3 + H2CO3 -> 2 ADP + Phosphate + H+ + Carbamoylphosphate  (cytosol)

vancomycin resistance I
1. D-Ala-D-Ala dipeptidase (rxn07466), EC 3.4.13.22, 3.4.17.14
   H2O + Ala-Ala <-> 2 D-Alanine  (cytosol)

Ascorbate and aldarate metabolism
1. rxn07489, EC 3.1.3.-
   H2O + L-Galactose 1-phosphate -> Phosphate + H+ + L-Galactose  (cytosol)
2. L-ascorbate 6-phosphate lactonase (rxn07492), EC 3.1.1.-
   H2O + L-Ascorbate 6-phosphate -> 3-keto-L-gulonate-6-phosphate  (cytosol)

Biosynthesis of unsaturated fatty acids
1. rxn07573, EC 1.1.1.-
   NADPH + H+ + 3-Oxostearoyl-CoA -> NADP + 3-Hydroxystearoyl-CoA  (cytosol)

Styrene degradation
1. phenylacetonitrile aminohydrolase (rxn07645), EC 3.5.5.1
   NH3 + PACT -> 2 H2O + H+ + Benzyl cyanide  (cytosol)

superpathway of cytosolic glycolysis (plants), pyruvate dehydrogenase and TCA cycle
1. 2-Oxogluterate dehydrogenase (rxn08094), EC 1.2.4.2, 1.8.1.4, 2.3.1.61
   NAD + CoA + 2-Oxoglutarate -> NADH + CO2 + Succinyl-CoA  (cytosol)

superpathway of fatty acid biosynthesis II (plant)
1. enoyl-[acyl-carrier-protein] reductase (NADH) (n-C16:0) (rxn08392), EC 1.3.1.9
   NADH + H+ + (2E)-Hexadecenoyl-[acp] -> NAD + Palmitoyl-ACP  (cytosol)
2. fatty-acyl-ACP hydrolase (rxn08436), EC 3.1.2.14
   H2O + Palmitoyl-ACP -> H+ + Palmitate + ACP  (cytosol)

palmitate biosynthesis I (animals and fungi)
1. enoyl-[acyl-carrier-protein] reductase (NADPH) (n-C16:0) (rxn08393), EC 1.3.1.10
   NADPH + H+ + (2E)-Hexadecenoyl-[acp] -> NADP + Palmitoyl-ACP  (cytosol)

superpathway of branched chain amino acid biosynthesis
1. ketol-acid reductoisomerase (2-Acetolactate) (rxn08764), EC 1.1.1.86
   NADPH + H+ + 2-Aceto-2-hydroxybutanoate -> NADP + 2,3-Dihydroxy-3-methylvalerate  (cytosol)

spermine and spermidine degradation I
1. Spermidine acetyltransferase (rxn09264), EC 2.3.1.57
   Acetyl-CoA + Spermidine -> CoA + H+ + N1-Acetylspermidine  (cytosol)

Flavone and flavonol biosynthesis
1. beta-D-glucuronoside glucuronosohydrolase (rxn11513), EC 3.2.1.31
   H2O + Luteolin 7-O-[beta-D-glucuronosyl-(1->2)-beta-D-glucuronide]-4'-O-beta-D- glucuronide -> Glucuronate + Luteolin 7-O-beta-D-diglucuronide  (cytosol)

1,5-anhydrofructose degradation
1. 1,5-anhydro-D-mannitol:NADP+ oxidoreductase (rxn11728), EC 1.1.1.292
   NADPH + H+ + 1,5-Anhydro-D-fructose -> NADP + 1,5-Anhydro-D-mannitol  (cytosol)

Retinol metabolism
1. retinol: NADP+ oxidoreductase (rxn11890), EC 1.1.1.-, 1.1.1.300
   NADPH + H+ + Retinal -> NADP + Retinol  (cytosol)
2. rxn11894, EC 1.1.1.-
   NADP + 9-cis-Retinol <-> NADPH + H+ + 9-cis-Retinal  (cytosol)

Lipoic acid metabolism
1. protein N6-(octanoyl)lysine:sulfur sulfurtransferase (rxn14033), EC 2.8.1.8
   2 S-Adenosyl-L-methionine + 2 S + Protein N6-(octanoyl)lysine -> 2 L-Methionine + 2 5'-Deoxyadenosine + Protein N6-(lipoyl)lysine  (cytosol)

sulfide oxidation III (persulfide dioxygenase)
1. S-sulfanylglutathione:oxygen oxidoreductase (rxn14050), EC 1.13.11.18
   H2O + O2 + S-Sulfanylglutathione -> GSH + Sulfite  (cytosol)

ketogluconate metabolism
1. 2-dehydro-L-idonate:NADP+ 5-oxidoreductase (rxn14063), EC 1.1.1.274
   NADP + L-Sorbosonate <-> NADPH + H+ + 2,5-diketo-D-gluconate  (cytosol)

ATP biosynthesis
1. ATP synthase (four protons for one ATP) (periplasm) (rxn08173), EC 3.6.3.14, 7.1.2.2
   ADP [cytosol] + Phosphate [cytosol] + 4 H+ [extracellularC] -> H2O [cytosol] + ATP [cytosol] + 3 H+ [cytosol]

L-leucine degradation I
1. 4-Methyl-2-oxopentanoate:NAD+ oxidoreductase (rxn01207_1), EC 1.2.1.25
   ADP + Phosphate + Isovaleryl-CoA -> ATP + CoA + Isovaleric acid  (cytosol)